Glycogen biosynthesis in Acetivibrio straminisolvens JCM 21531

Class: Glycan biosynthesis. Proteins placed by automatic annotation (unreviewed entries).

Member: glucose-1-phosphate adenylyltransferase (EC 2.7.7.27). Genes: glgC (JCM21531_3910, W4VBZ4)
  alpha-D-glucose 1-phosphate + ATP + H(+) = ADP-alpha-D-glucose + diphosphate [RHEA:12120]
Member: starch synthase (EC 2.4.1.21). Genes: glgA (JCM21531_2807, W4V7X8)
  [(1->4)-alpha-D-glucosyl](n) + ADP-alpha-D-glucose = [(1->4)-alpha-D-glucosyl](n+1) + ADP + H(+) [RHEA:18189]
Other members. Genes: glgB (JCM21531_3260, W4V925)
